# Protein biosynthesis > ribosome biogenesis > large ribosomal subunit (LSU) > LSU proteome > component RPL23a

Organism: Miscanthus sinensis
Source: MapMan bin assignment (PLAZA 5.0)

Genes assigned to this bin (4):
Misin11G131800, Misin12G138300, Misin18G075800, Misin19G063700

Identifier: 17.1.2.1.24
Parent bin: Protein biosynthesis > ribosome biogenesis > large ribosomal subunit (LSU) > LSU proteome
